Organism: Limosa lapponica baueri. Proteins placed by automatic annotation (unreviewed entries).

Sub-pathway: phosphatidylglycerol from CDP-diacylglycerol
Step 1 of 2: CDP-diacylglycerol--glycerol-3-phosphate 1-phosphatidyltransferase (EC 2.7.8.5). Genes: llap_16234 (A0A2I0TI66)
  a CDP-1,2-diacyl-sn-glycerol + sn-glycerol 3-phosphate = a 1,2-diacyl-sn-glycero-3-phospho-(1'-sn-glycero-3'-phosphate) + CMP + H(+) [RHEA:12593]

Pathway: phosphatidylglycerol biosynthesis (phospholipid metabolism) in Limosa lapponica baueri.
